Glycolysis in Thermoanaerobacter kivui

Class: Carbohydrate degradation. Proteins placed by automatic annotation (unreviewed entries).

Sub-pathway: D-glyceraldehyde 3-phosphate and glycerone phosphate from D-glucose
Step 2 of 4: glucose-6-phosphate isomerase (EC 5.3.1.9). Genes: pgi (TKV_c16780, A0A097ASR8)
  alpha-D-glucose 6-phosphate = beta-D-fructose 6-phosphate [RHEA:11816]
Step 3 of 4: diphosphate--fructose-6-phosphate 1-phosphotransferase (EC 2.7.1.90). Genes: pfp (TKV_c18810, A0A097AT62)
  beta-D-fructose 6-phosphate + diphosphate = beta-D-fructose 1,6-bisphosphate + phosphate + H(+) [RHEA:13613]
Step 3 of 4: 6-phosphofructokinase (EC 2.7.1.11). Genes: pfkA (TKV_c16900, A0A097ASQ5)
  beta-D-fructose 6-phosphate + ATP = beta-D-fructose 1,6-bisphosphate + ADP + H(+) [RHEA:16109]

Sub-pathway: D-glyceraldehyde 3-phosphate from glycerone phosphate
Step 1 of 1: triose-phosphate isomerase (EC 5.3.1.1). Genes: tpiA (TKV_c16320, A0A097ASI4)
  D-glyceraldehyde 3-phosphate = dihydroxyacetone phosphate [RHEA:18585]

Sub-pathway: pyruvate from D-glyceraldehyde 3-phosphate
Step 2 of 5: phosphoglycerate kinase (EC 2.7.2.3). Genes: pgk (TKV_c16330, A0A097ASM3)
  (2R)-3-phosphoglycerate + ATP = (2R)-3-phospho-glyceroyl phosphate + ADP [RHEA:14801]
Step 3 of 5: phosphoglycerate mutase (2,3-diphosphoglycerate-dependent) (EC 5.4.2.11); phosphoglycerate mutase (2,3-diphosphoglycerate-independent) (EC 5.4.2.12). Genes: gpmI (TKV_c16310, A0A097ASI2)
  (2R)-2-phosphoglycerate = (2R)-3-phosphoglycerate [RHEA:15901]
Step 4 of 5: phosphopyruvate hydratase (EC 4.2.1.11). Genes: eno (TKV_c16300, A0A097ASK0)
  (2R)-2-phosphoglycerate = phosphoenolpyruvate + H2O [RHEA:10164]
Step 5 of 5: pyruvate kinase (EC 2.7.1.40). Genes: pyk (TKV_c16890, A0A097ASQ0)
  pyruvate + ATP = phosphoenolpyruvate + ADP + H(+) [RHEA:18157]

Not placed at a step:
Other members. Genes: fda (TKV_c04080, A0A097AP65)
